Organism: Micromonospora endolithica. Proteins placed by automatic annotation (unreviewed entries).

Member: ribonucleoside-diphosphate reductase (EC 1.17.4.1). Genes: D7223_17240 (A0A3A9ZAN6), D7223_17245 (A0A3A9ZDC6)
  a 2'-deoxyribonucleoside 5'-diphosphate + [thioredoxin]-disulfide + H2O = a ribonucleoside 5'-diphosphate + [thioredoxin]-dithiol [RHEA:23252]

Pathway: DNA replication (genetic information processing) in Micromonospora endolithica.
